# Sulfur metabolism - Candidatus Ruthia magnifica (Calyptogena magnifica)
KEGG pathway rma00920
Organism: Candidatus Ruthia magnifica (Calyptogena magnifica) (Prokaryotes > Bacteria > other Gammaproteobacteria > Ruthturnera)
Projected from a reference pathway through KEGG orthologs, so not all of it need apply to this organism.
Class: Metabolism > Energy metabolism

[Dissimilatory sulfate reduction, sulfate => H2S (module M00596, complete in this genome)]
1. Sulfate <=> Adenylyl sulfate. ATP + Sulfate <=> Diphosphate + Adenylyl sulfate (R00529, EC 2.7.7.4). Catalysed by sulfate adenylyltransferase: Rmag_0085.
2. Adenylyl sulfate <=> Sulfite. AMP + Sulfite + FAD <=> Adenylyl sulfate + FADH2 (R08553, EC 1.8.99.2). Catalysed by adenylylsulfate reductase, subunit A: Rmag_0088; adenylylsulfate reductase, subunit B: Rmag_0087.
3. Sulfite <=> Protein-trisulfide. Protein-trisulfide + NAD+ + 3 H2O <=> Protein dithiol + Sulfite + NADH + H+ (R00861, EC 1.8.1.22). Catalysed by dissimilatory sulfite reductase alpha subunit: Rmag_0870; dissimilatory sulfite reductase beta subunit: Rmag_0869; dissimilatory sulfite reductase flavoprotein subunit: Rmag_0862.
4. Protein-trisulfide <=> Hydrogen sulfide. Hydrogen sulfide + Protein dithiol + 2 p-Benzoquinone <=> Protein-trisulfide + 2 Hydroquinone (R13227, EC 1.8.5.10). Catalysed by [DsrC]-trisulfide reductase subunit M: Rmag_0864; [DsrC]-trisulfide reductase subunit K: Rmag_0863; [DsrC]-trisulfide reductase subunit J: Rmag_0861; [DsrC]-trisulfide reductase subunit O: Rmag_0860; [DsrC]-trisulfide reductase subunit P: Rmag_0859.

[Further reactions]
- L-Serine => O-Acetyl-L-serine. L-Serine + Acetyl-CoA <=> O-Acetyl-L-serine + CoA (R00586, EC 2.3.1.30). Catalysed by serine O-acetyltransferase: Rmag_0579.
- Thiosulfate => Sulfate. Thiosulfate + 5 H2O + 8 Ferricytochrome c <=> 2 Sulfate + 8 Ferrocytochrome c + 10 H+ (R10151). Catalysed by L-cysteine S-thiosulfotransferase: Rmag_0805; L-cysteine S-thiosulfotransferase: Rmag_0808; S-sulfosulfanyl-L-cysteine sulfohydrolase: Rmag_0156; sulfur-oxidizing protein SoxY: Rmag_0807; sulfur-oxidizing protein SoxZ: Rmag_0806.
- 3'-Phosphoadenylyl sulfate => Adenylyl sulfate. 3'-Phosphoadenylyl sulfate + H2O <=> Adenylyl sulfate + Orthophosphate (R00508, EC 3.1.3.7). Catalysed by 3'(2'), 5'-bisphosphate nucleotidase: Rmag_0107.
- O-Succinyl-L-homoserine + Hydrogen sulfide => Succinate + L-Homocysteine. O-Succinyl-L-homoserine + Hydrogen sulfide <=> L-Homocysteine + Succinate (R01288, EC 2.5.1.-). Catalysed by O-succinylhomoserine sulfhydrylase: Rmag_1002.
- Hydrogen sulfide => Polysulfide. n Hydrogen sulfide + n Quinone <=> Polysulfide + n Hydroquinone (R10152, EC 1.8.5.4). Catalysed by sulfide:quinone oxidoreductase: Rmag_0824, Rmag_1053.
- Thiosulfate => Sulfite. Thiosulfate + Cyanide ion <=> Sulfite + Thiocyanate (R01931, EC 2.8.1.1). Catalysed by thiosulfate sulfurtransferase: Rmag_1009.
- L-Homoserine => O-Succinyl-L-homoserine. Succinyl-CoA + L-Homoserine <=> CoA + O-Succinyl-L-homoserine (R01777, EC 2.3.1.46). Catalysed by homoserine O-succinyltransferase/O-acetyltransferase: Rmag_0018.
- Trithionate + HO- + NAD+ + 2 H2O <=> 3 HSO3- + NADH + H+ (R00295, EC 1.8.1.22). Catalysed by dissimilatory sulfite reductase alpha subunit: Rmag_0870; dissimilatory sulfite reductase beta subunit: Rmag_0869; dissimilatory sulfite reductase flavoprotein subunit: Rmag_0862.

[Modules complete in this genome]
- Sulfur oxidation, SOX system, thiosulfate => sulfate (M00595)
- Dissimilatory sulfate reduction, sulfate => H2S (M00596)
